Leukotriene B4 biosynthesis in Myotis myotis

Class: Lipid metabolism. Proteins placed by automatic annotation (unreviewed entries).

Member: leukotriene-A4 hydrolase (EC 3.3.2.6). Genes: mMyoMyo1_012559 (A0A7J7Z6E6)
  leukotriene A4 + H2O = leukotriene B4 [RHEA:22324]
